CTP biosynthesis via de novo pathway in Terfezia boudieri ATCC MYA-4762

Class: Pyrimidine metabolism. Proteins placed by automatic annotation (unreviewed entries).

Sub-pathway: CTP from UDP
Step 2 of 2: CTP synthase (glutamine hydrolyzing) (EC 6.3.4.2). Genes: L211DRAFT_148936 (A0A3N4LSY0)
  UTP + L-glutamine + ATP + H2O = CTP + L-glutamate + ADP + phosphate + 2 H(+) [RHEA:26426]
